Organism: Mesorhizobium sanjuanii. Proteins placed by automatic annotation (unreviewed entries).

Sub-pathway: (R)-lactate from methylglyoxal
Step 2 of 2: hydroxyacylglutathione hydrolase (EC 3.1.2.6). Genes: gloB (CN311_10975, A0A2A6FGE0)
  an S-(2-hydroxyacyl)glutathione + H2O = a 2-hydroxy carboxylate + glutathione + H(+) [RHEA:21864]

Not placed at a step:
Other members. Genes: gloA (CN311_26710, A0A2A6F879)

Pathway: methylglyoxal degradation (secondary metabolite metabolism) in Mesorhizobium sanjuanii.
